EMBL GEMs Fictibacillus gelatini DSM 15865: Reactions with no subsystem
Organism: Fictibacillus gelatini DSM 15865
19 reactions and 20 genes.

- L-Glutamate + Mercaptopyruvate => 2-Oxoglutarate + L-Cysteine in the cytosol. Cysteine transaminase irreversible (EC 2.6.1.3), encoded by WP_026678151.1.
- 2 Reduced glutathione + S-Sulfo-L-cysteine <=> L-Cysteine + Oxidized glutathione + H+ + Sulfite in the cytosol. SCYSSL, no gene assigned.
- L-Cysteine + O-Succinyl-L-homoserine => H+ + Succinate + L Cystathionine in the cytosol. O succinylhomoserine lyase  L cysteine, encoded by WP_026676998.1.
- H2O + L Cystathionine => 2-Oxobutanoate + L-Cysteine + Ammonium in the cytosol. Cystathionine g lyase, encoded by WP_026676384.1.
- 0.000215957 10-Formyltetrahydrofolate + 0.497466 L-Alanine + 0.000215957 S-Adenosyl-L-methionine + 0.286451 L-Arginine + 0.233442 L-Asparagine + 0.233442 L-Aspartate + 52.4155 ATP + 0.00504062 Calcium + 0.00504062 Chloride + 0.000557809 Coenzyme A + 9.68419e-05 Co2+ + 0.129292 CTP + 0.000686609 Cu2+ + 0.0886878 L-Cysteine + 0.0253397 DATP + 0.0261638 DCTP + 0.0261638 DGTP + 0.0253397 DTTP + 0.000215957 Flavin adenine dinucleotide oxidized + 0.00650293 Fe2+ + 0.00756142 Fe3+ + 0.254849 L-Glutamine + 0.254849 L-Glutamate + 0.59329 Glycine + 0.208303 GTP + 47.0666 H2O + 0.0917461 L-Histidine + 0.281354 L-Isoleucine + 0.189029 Potassium + 0.436303 L-Leucine + 0.332324 L-Lysine + 0.148832 L-Methionine + 0.00840103 Magnesium + 0.000215957 5,10-Methylenetetrahydrofolate + 0.000669178 Mn2+ + 9.68419e-05 Menaquinol 8 + 0.00177318 Nicotinamide adenine dinucleotide + 0.000432883 Nicotinamide adenine dinucleotide phosphate + 0.179414 L-Phenylalanine + 0.214074 L-Proline + 0.000215957 Pyridoxal 5'-phosphate + 0.000215957 Riboflavin + 0.208977 L-Serine + 0.004201 Sulfate + 0.000215957 5,6,7,8-Tetrahydrofolate + 0.000215957 Thiamine diphosphate + 0.245675 L-Threonine + 0.0550478 L-Tryptophan + 0.133541 L-Tyrosine + 0.0968419 Undecaprenyl-diphospho-N-acetylmuramoyl-(N-acetylglucosamine)-L-ala-D-glu-meso-2,6-diaminopimeloyl-D-ala-D-ala + 0.139553 UTP + 0.409798 L-Valine + 0.000330231 Zinc => 52.2462 ADP + 52.2462 H+ + 52.242 Phosphate + 0.749462 Diphosphate in the cytosol. Biomass reaction, no gene assigned.
- H2O + L Cystathionine => L-Homocysteine + Ammonium + Pyruvate in the cytosol. Cystathionine b lyase, encoded by WP_026676997.1.
- L-Homocysteine + L-Serine => H2O + L Cystathionine in the cytosol. Cystathionine b synthase, encoded by WP_026676385.1.
- (S)-3-Hydroxydodecanoyl-CoA <=> H2O + Trans Dodec 2 enoyl CoA in the cytosol. 3 hydroxyacyl CoA dehydratase  3 hydroxydodecanoyl CoA, encoded by WP_026676513.1 or WP_026677109.1.
- H+ + Nicotinamide adenine dinucleotide - reduced + 2 Nicotinamide adenine dinucleotide phosphate + Ferredoxin (reduced form 4:2) => Nicotinamide adenine dinucleotide + 2 Nicotinamide adenine dinucleotide phosphate - reduced + Ferredoxin (oxidized form 4:2) in the cytosol. Ferredoxin : nadp reductase, encoded by WP_051291481.1.
- Acetoacetyl-CoA + H+ + Nicotinamide adenine dinucleotide - reduced <=> Nicotinamide adenine dinucleotide + S 3 Hydroxybutyryl CoA in the cytosol. 3 hydroxyacyl CoA dehydrogenase  acetoacetyl CoA, encoded by WP_026677240.1 or WP_026677838.1.
- S 3 Hydroxybutyryl CoA <=> Crotonoyl-CoA + H2O in the cytosol. 3 hydroxyacyl CoA dehydratase  3 hydroxybutanoyl CoA, encoded by WP_026676513.1 or WP_026677109.1.
- 5-Formamido-1-(5-phospho-D-ribosyl)imidazole-4-carboxamide => H2O + IMP in the cytosol. IMP cyclohydrolase (EC 3.5.4.10), encoded by WP_026678339.1.
- Coenzyme A + Nicotinamide adenine dinucleotide + 2R 2 Methyl 3 oxopropanoate => CO2 + Nicotinamide adenine dinucleotide - reduced + Propanoyl-CoA in the cytosol. Methylmalonate semialdehyde dehydrogenase, encoded by WP_026677942.1.
- Nicotinate D-ribonucleotide + Diphosphate <=> H+ + Nicotinate + 5-Phospho-alpha-D-ribose 1-diphosphate in the cytosol. Nicotinate phosphoribosyltransferase, encoded by WP_026679307.1.
- H+ + Nicotinamide adenine dinucleotide - reduced + O2 => Hydrogen peroxide + Nicotinamide adenine dinucleotide in the cytosol. NADH oxidase (EC 1.6.3.3), encoded by WP_026677921.1 and WP_026678987.1.
- H2O + 2-Oxopent-4-enoate => 4-Hydroxy-2-oxopentanoate in the cytosol. OP4ENH3 (EC 4.2.1.80), encoded by WP_026679051.1.
- 4-Hydroxy-2-oxopentanoate => Acetaldehyde + Pyruvate in the cytosol. HOPNTAL3 (EC 4.1.3.39), encoded by WP_026679053.1.
- 3-Phospho-D-glyceroyl phosphate + ADP <=> 3-Phospho-D-glycerate + ATP in the cytosol. Phosphoglycerate kinase, encoded by WP_026677541.1.
- 3-Phospho-D-glycerate <=> D-Glycerate 2-phosphate in the cytosol. Phosphoglycerate mutase (EC 5.4.2.12), encoded by WP_026677543.1 or WP_026678288.1.